A KEGG organism pathway
Organism: Anas acuta (northern pintail) (Eukaryotes > Animals > Birds > Anseriformes)
The steps and any description are KEGG's general ones. This genome's genes are matched to them by orthology.
Only part of this genome's gene assignments is listed here.

Reactions
* L-Selenocysteine => L-Alanine + Hydrogen selenide. L-Selenocysteine + Reduced acceptor <=> Hydrogen selenide + L-Alanine + Acceptor (R03599, EC 4.4.1.16). Catalysed by selenocysteine lyase: SCLY (137861412).
* Hydrogen selenide => Selenophosphoric acid. ATP + Hydrogen selenide + H2O <=> AMP + Selenophosphoric acid + Orthophosphate (R03595, EC 2.7.9.3). Catalysed by selenide, water dikinase: SEPHS1 (137849885).
* O-Phosphoseryl-tRNA(Sec) + Selenophosphoric acid => L-Selenocysteinyl-tRNA(Sec). O-Phosphoseryl-tRNA(Sec) + Selenophosphoric acid + H2O <=> L-Selenocysteinyl-tRNA(Sec) + 2 Orthophosphate (R08224, EC 2.9.1.2). Catalysed by O-phospho-L-seryl-tRNASec:L-selenocysteinyl-tRNA synthase: SEPSECS (137855666).
* Se-Methyl-L-selenocysteine => Methaneselenol. Se-Methyl-L-selenocysteine + H2O <=> Pyruvate + Ammonia + Methaneselenol (R09366, EC 4.4.1.13). Catalysed by kynurenine---oxoglutarate transaminase / cysteine-S-conjugate beta-lyase / glutamine---phenylpyruvate transaminase: KYAT1 (137842867), KYAT3 (137860320).
* Se-Methyl-L-selenocysteine => Methylselenopyruvate. Se-Methyl-L-selenocysteine + 4-Methylthio-2-oxobutanoic acid <=> Methylselenopyruvate + L-Methionine (R09373, EC 2.6.1.-). Catalysed by kynurenine---oxoglutarate transaminase / cysteine-S-conjugate beta-lyase / glutamine---phenylpyruvate transaminase: KYAT1, KYAT3.
* L-Selenocystathionine => Selenohomocysteine. L-Selenocystathionine + H2O <=> Selenohomocysteine + Ammonia + Pyruvate (R04941, EC 4.4.1.13). Catalysed by kynurenine---oxoglutarate transaminase / cysteine-S-conjugate beta-lyase / glutamine---phenylpyruvate transaminase: KYAT1, KYAT3.
* Selenohomocysteine => L-Selenomethionine. Selenohomocysteine + 5-Methyltetrahydropteroyltri-L-glutamate <=> L-Selenomethionine + Tetrahydropteroyltri-L-glutamate (R09365, EC 2.1.1.13). Catalysed by 5-methyltetrahydrofolate--homocysteine methyltransferase: MTR (137853657).
* Selenite => Hydrogen selenide. Hydrogen selenide + 3 NADP+ + 3 H2O <=> Selenite + 3 NADPH + 5 H+ (R03596, EC 1.8.1.9). Catalysed by thioredoxin reductase (NADPH): TXNRD1 (137846380), TXNRD3 (137862322), TXNRD2 (137865785).
* L-Seryl-tRNA(Sec) => O-Phosphoseryl-tRNA(Sec). L-Seryl-tRNA(Sec) + ATP <=> O-Phosphoseryl-tRNA(Sec) + ADP (R08223, EC 2.7.1.164). Catalysed by O-phosphoseryl-tRNA(Sec) kinase: PSTK (137859704).
* Methylselenic acid => Methaneselenol. 2 NADPH + 2 H+ + Methylselenic acid <=> 2 NADP+ + 2 H2O + Methaneselenol (R09372, EC 1.8.1.9). Catalysed by thioredoxin reductase (NADPH): TXNRD1, TXNRD3, TXNRD2.

The pathway described above: Selenocompound metabolism - Anas acuta (northern pintail)
KEGG pathway aacu00450
Class: Metabolism > Metabolism of other amino acids
